A KEGG organism pathway
Organism: Clavibacter californiensis (Prokaryotes > Bacteria > Actinomycetota > Clavibacter)
The steps and any description are KEGG's general ones. This genome's genes are matched to them by orthology.
Only part of this genome's gene assignments is listed here.

## Interactions and regulation (reference wiring, genes placed by orthology)
  Key: -> activation, -| inhibition, => induced expression, =| repressed expression, --- binding, -+- dissociation, ..> indirect effect, -/- lost interaction, ... state change.
  Orthophosphate is linked to the complex of pstB + pstA + pstC (relation type not given)
  Orthophosphoric monoester is linked to phnC (relation type not given)
  Alkanesulfonate is linked to the complex of FGD68_11395 [ssuB] + FGD68_11390 [ssuA] (relation type not given)
  Lipo-oligosaccharide is linked to the complex of FGD68_06780 [nodI] + FGD68_06790 [nodJ] (relation type not given)
  Hemine is linked to FGD68_00860 [hrtB] (relation type not given)
  Fe3+ is linked to FGD68_08940 [afuC] (relation type not given)
  Molybdate is linked to the complex of FGD68_14025 [modC] + modA (relation type not given)
  L-Cystine is linked to FGD68_00365 [tcyC] (relation type not given)
  L-Glutamate is linked to the complex of FGD68_12475 [gluA] + FGD68_12460 [gluD] + FGD68_12470 [gluB] (relation type not given)
  Maltose/Maltodextrin is linked to ugpC (relation type not given)
  Betaine/Choline/L-Proline is linked to the complex of FGD68_10030 [opuA]/FGD68_10935 [opuA] + FGD68_10045 [opuC] (relation type not given)
  Galactose oligosaccharide/Cyclomaltodextrin/Maltodextrin is linked to ugpC (relation type not given)
  L-Valine/L-Leucine/L-Isoleucine is linked to the complex of FGD68_00060 [livF] + FGD68_00055 [livG] + FGD68_00050 [livM] + FGD68_00045 [livH] + FGD68_00065 [livK] (relation type not given)
  Melibiose/Raffinose/Isomaltotriose is linked to the complex of ugpC + FGD68_03320 [msmF] + FGD68_03315 [msmE] (relation type not given)
  Mannitol/D-Sorbitol is linked to ugpC (relation type not given)
  D-Methionine is linked to FGD68_13840 [metN] (relation type not given)
  Sucrose/Maltose/alpha,alpha-Trehalose is linked to ugpC (relation type not given)
  Oligopeptide is linked to FGD68_06060 [oppF] (relation type not given)
  Glutathione is linked to FGD68_13385 [gsiD] (relation type not given)
  Cellobiose is linked to ugpC (relation type not given)
  alpha-1,5-L-Arabinobiose/alpha-1,5-L-Arabinotriose/alpha-1,5-L-Arabinotetraose is linked to ugpC (relation type not given)
  Chitobiose is linked to ugpC (relation type not given)
  Coelichelin/Fe-enterobactin is linked to FGD68_01910 [fepC] (relation type not given)
  Fe(III)hydroxamate is linked to the complex of FGD68_02650 [fhuD] + FGD68_02645 [fhuC] (relation type not given)
  D-Glucose/D-Mannose is linked to ugpC (relation type not given)
  D-Galactofuranose is linked to the complex of FGD68_03965 [ytfR] group (FGD68_03965 [ytfR], FGD68_03975 [ytfR], FGD68_04190 [ytfR], FGD68_04200 [ytfR]) + FGD68_04185 [ytfT] (relation type not given)
  Biotin is linked to FGD68_10555 [bioM] (relation type not given)
  D-Fructose is linked to FGD68_01430 [frcC] (relation type not given)
  Biotin is linked to FGD68_09555 [ecfT] (relation type not given)
  sn-Glycerol 3-phosphate is linked to FGD68_13605 [ugpB] (relation type not given)

## Genes
  FGD68_00055: branched-chain amino acid transport system ATP-binding protein [K01995]
  FGD68_00060: branched-chain amino acid transport system ATP-binding protein [K01996]
  FGD68_00045: branched-chain amino acid transport system permease protein [K01997]
  FGD68_00050: branched-chain amino acid transport system permease protein [K01998]
  FGD68_00065: branched-chain amino acid transport system substrate-binding protein [K01999]
  FGD68_08940: ABC transporter ATP-binding protein [K02010; EC 7.2.2.7]
  FGD68_14025: ABC transporter ATP-binding protein [K02017; EC 7.3.2.5]
  modA (FGD68_14035): molybdate transport system substrate-binding protein [K02020]
  pstB (FGD68_14835): phosphate ABC transporter ATP-binding protein PstB [K02036; EC 7.3.2.1]
  pstC (FGD68_14825): phosphate transport system permease protein [K02037]
  pstA (FGD68_14830): phosphate transport system permease protein [K02038]
  phnC (FGD68_03810): phosphonate ABC transporter ATP-binding protein [K02041; EC 7.3.2.2]
  FGD68_13840: methionine ABC transporter ATP-binding protein [K02071]
  FGD68_13605: extracellular solute-binding protein [K05813]
  FGD68_10045: ABC transporter substrate-binding protein [K05845]
  FGD68_10030: ATP-binding cassette domain-containing protein [K05847; EC 7.6.2.9]
  FGD68_10935: ABC transporter ATP-binding protein [K05847; EC 7.6.2.9]
  FGD68_06790: ABC transporter permease [K09694]
  FGD68_06780: ATP-binding cassette domain-containing protein [K09695]
  ftsX (FGD68_08920): cell division transport system permease protein [K09811]
  FGD68_00860: ABC transporter permease [K09813]
  FGD68_12470: glutamate ABC transporter substrate-binding protein [K10005]
  FGD68_12460: amino acid ABC transporter permease [K10007]
  FGD68_12475: amino acid ABC transporter ATP-binding protein [K10008; EC 7.4.2.1]
  FGD68_00365: amino acid ABC transporter ATP-binding protein [K10010; EC 7.4.2.1]
  ugpC (FGD68_14715): multiple sugar transport system ATP-binding protein [K10112; EC 7.5.2.-]
  FGD68_03315: extracellular solute-binding protein [K10117]
  FGD68_03320: sugar ABC transporter permease [K10118]
  FGD68_01430: ABC transporter permease [K10553]
  FGD68_03965: sugar ABC transporter ATP-binding protein [K10820; EC 7.5.2.9]
  FGD68_03975: sugar ABC transporter ATP-binding protein [K10820; EC 7.5.2.9]
  FGD68_04190: sugar ABC transporter ATP-binding protein [K10820; EC 7.5.2.9]
  FGD68_04200: sugar ABC transporter ATP-binding protein [K10820; EC 7.5.2.9]
  FGD68_06060: oligopeptide transport system ATP-binding protein [K10823]
  FGD68_02645: ABC transporter ATP-binding protein [K10829; EC 7.2.2.16]
  FGD68_13385: ABC transporter permease [K13891]
  FGD68_03555: ABC transporter ATP-binding protein/permease [K14699; EC 7.-.-.-]
  FGD68_11390: aliphatic sulfonate ABC transporter substrate-binding protein [K15553]
  FGD68_11395: ABC transporter ATP-binding protein [K15555; EC 7.6.2.14]
  cydC (FGD68_10105): ATP-binding cassette, subfamily C, bacterial CydC [K16012]
  cydD (FGD68_10100): ATP-binding cassette, subfamily C, bacterial CydD [K16013]
  FGD68_10555: energy-coupling factor ABC transporter ATP-binding protein [K16784; EC 7.6.2.-]
  FGD68_09555: energy-coupling factor transporter transmembrane protein EcfT [K16785]
  FGD68_01910: ABC transporter ATP-binding protein [K23188; EC 7.2.2.17, 7.2.2.-]
  FGD68_02650: iron-siderophore ABC transporter substrate-binding protein [K23227]
  FGD68_04185: ABC transporter permease [K23509]

This pathway is ABC transporters - Clavibacter californiensis.
KEGG pathway ccaf02010
Class: Environmental Information Processing > Membrane transport
